Phosphatidylinositol phosphate biosynthesis in Microcebus murinus

Class: Phospholipid metabolism. Proteins placed by automatic annotation (unreviewed entries).

Member: phosphatidylinositol-4,5-bisphosphate 3-kinase (EC 2.7.1.153); phosphatidylinositol 3-kinase (EC 2.7.1.137). Genes: PIK3CD (A0A8C5W077)
  a 1,2-diacyl-sn-glycero-3-phospho-(1D-myo-inositol-4,5-bisphosphate) + ATP = a 1,2-diacyl-sn-glycero-3-phospho-(1D-myo-inositol-3,4,5-trisphosphate) + ADP + H(+) [RHEA:21292]
  a 1,2-diacyl-sn-glycero-3-phospho-(1D-myo-inositol) + ATP = a 1,2-diacyl-sn-glycero-3-phospho-(1D-myo-inositol-3-phosphate) + ADP + H(+) [RHEA:12709]
  1-octadecanoyl-2-(5Z,8Z,11Z,14Z)-eicosatetraenoyl-sn-glycero-3-phospho-1D-myo-inositol 4,5-bisphosphate + ATP = 1-octadecanoyl-2-(5Z,8Z,11Z,14Z-eicosatetraenoyl)-sn-glycero-3-phospho-(1D-myo-inositol 3,4,5-triphosphate) + ADP + H(+) [RHEA:43396]
Member: phosphatidylinositol-4,5-bisphosphate 3-kinase (EC 2.7.1.153); non-specific serine/threonine protein kinase (EC 2.7.11.1); phosphatidylinositol 3-kinase (EC 2.7.1.137); phosphatidylinositol-4-phosphate 3-kinase (EC 2.7.1.154). Genes: PIK3CG (A0A8B7F1W6)
  a 1,2-diacyl-sn-glycero-3-phospho-(1D-myo-inositol-4,5-bisphosphate) + ATP = a 1,2-diacyl-sn-glycero-3-phospho-(1D-myo-inositol-3,4,5-trisphosphate) + ADP + H(+) [RHEA:21292]
  L-seryl-[protein] + ATP = O-phospho-L-seryl-[protein] + ADP + H(+) [RHEA:17989]
  a 1,2-diacyl-sn-glycero-3-phospho-(1D-myo-inositol) + ATP = a 1,2-diacyl-sn-glycero-3-phospho-(1D-myo-inositol-3-phosphate) + ADP + H(+) [RHEA:12709]
  a 1,2-diacyl-sn-glycero-3-phospho-(1D-myo-inositol 4-phosphate) + ATP = a 1,2-diacyl-sn-glycero-3-phospho-(1D-myo-inositol-3,4-bisphosphate) + ADP + H(+) [RHEA:18373]
Member: phosphatidylinositol-4,5-bisphosphate 3-kinase (EC 2.7.1.153); non-specific serine/threonine protein kinase (EC 2.7.11.1); phosphatidylinositol 3-kinase (EC 2.7.1.137). Genes: PIK3CA (A0A8C5YJ54)
  a 1,2-diacyl-sn-glycero-3-phospho-(1D-myo-inositol-4,5-bisphosphate) + ATP = a 1,2-diacyl-sn-glycero-3-phospho-(1D-myo-inositol-3,4,5-trisphosphate) + ADP + H(+) [RHEA:21292]
  L-seryl-[protein] + ATP = O-phospho-L-seryl-[protein] + ADP + H(+) [RHEA:17989]
  a 1,2-diacyl-sn-glycero-3-phospho-(1D-myo-inositol) + ATP = a 1,2-diacyl-sn-glycero-3-phospho-(1D-myo-inositol-3-phosphate) + ADP + H(+) [RHEA:12709]
  1-octadecanoyl-2-(5Z,8Z,11Z,14Z)-eicosatetraenoyl-sn-glycero-3-phospho-1D-myo-inositol 4,5-bisphosphate + ATP = 1-octadecanoyl-2-(5Z,8Z,11Z,14Z-eicosatetraenoyl)-sn-glycero-3-phospho-(1D-myo-inositol 3,4,5-triphosphate) + ADP + H(+) [RHEA:43396]
  1,2-dioctanoyl-sn-glycero-3-phospho-(1D-myo-inositol-4,5-bisphosphate) + ATP = 1,2-dioctanoyl-sn-glycero-3-phospho-(1D-myo-inositol-3,4,5-trisphosphate) + ADP + H(+) [RHEA:55632]
Member: phosphatidylinositol-4,5-bisphosphate 3-kinase (EC 2.7.1.153); non-specific serine/threonine protein kinase (EC 2.7.11.1). Genes: PIK3CB (A0A8B7F994)
  a 1,2-diacyl-sn-glycero-3-phospho-(1D-myo-inositol-4,5-bisphosphate) + ATP = a 1,2-diacyl-sn-glycero-3-phospho-(1D-myo-inositol-3,4,5-trisphosphate) + ADP + H(+) [RHEA:21292]
  L-seryl-[protein] + ATP = O-phospho-L-seryl-[protein] + ADP + H(+) [RHEA:17989]
  1-octadecanoyl-2-(5Z,8Z,11Z,14Z)-eicosatetraenoyl-sn-glycero-3-phospho-1D-myo-inositol 4,5-bisphosphate + ATP = 1-octadecanoyl-2-(5Z,8Z,11Z,14Z-eicosatetraenoyl)-sn-glycero-3-phospho-(1D-myo-inositol 3,4,5-triphosphate) + ADP + H(+) [RHEA:43396]
Member: phosphatidylinositol-4,5-bisphosphate 3-kinase (EC 2.7.1.153); phosphatidylinositol 3-kinase (EC 2.7.1.137). Genes: PIK3CD (A0A8B7I7C7)
  a 1,2-diacyl-sn-glycero-3-phospho-(1D-myo-inositol-4,5-bisphosphate) + ATP = a 1,2-diacyl-sn-glycero-3-phospho-(1D-myo-inositol-3,4,5-trisphosphate) + ADP + H(+) [RHEA:21292]
  1-octadecanoyl-2-(5Z,8Z,11Z,14Z)-eicosatetraenoyl-sn-glycero-3-phospho-1D-myo-inositol 4,5-bisphosphate + ATP = 1-octadecanoyl-2-(5Z,8Z,11Z,14Z-eicosatetraenoyl)-sn-glycero-3-phospho-(1D-myo-inositol 3,4,5-triphosphate) + ADP + H(+) [RHEA:43396]
  a 1,2-diacyl-sn-glycero-3-phospho-(1D-myo-inositol) + ATP = a 1,2-diacyl-sn-glycero-3-phospho-(1D-myo-inositol-3-phosphate) + ADP + H(+) [RHEA:12709]
